Organism: Chlamydomonas reinhardtii
Source: MapMan bin assignment (PLAZA 5.0)

Methyltransferase (5):
CHLRE_10g433900v5 CHLRE_03g162100v5 CHLRE_07g342000v5 CHLRE_03g195350v5 CHLRE_12g557100v5

MapMan bin: Protein homeostasis > protein repair
Identifier: 19.5
Parent bin: Protein homeostasis
Child terms with annotated genes: Protein homeostasis > protein repair > protein-L-isoaspartate methyltransferase (5)
